Multi-process regulation > Programmed Cell Death (PCD) system > vacuole-mediated cell death
Hordeum vulgare, MapMan bin assignment (PLAZA 5.0)

Identifier: 27.2.4
Parent bin: Multi-process regulation > Programmed Cell Death (PCD) system
Child terms with annotated genes: Multi-process regulation > Programmed Cell Death (PCD) system > vacuole-mediated cell death > cysteine proteinase (VPE) (7); Multi-process regulation > Programmed Cell Death (PCD) system > vacuole-mediated cell death > metacaspase-like regulator (MCP1) (7); Multi-process regulation > Programmed Cell Death (PCD) system > vacuole-mediated cell death > metacaspase-like regulator (MCP2) (4); Multi-process regulation > Programmed Cell Death (PCD) system > vacuole-mediated cell death > cysteine protease (XCP) (3)

Multi-process regulation > Programmed Cell Death (PCD) system > vacuole-mediated cell death > cysteine proteinase (VPE) (7):
- Horvu_MOREX_2H01G560600
- Horvu_MOREX_2H01G561800
- Horvu_MOREX_2H01G561900
- Horvu_MOREX_3H01G289900
- Horvu_MOREX_3H01G710200
- Horvu_MOREX_5H01G380200
- Horvu_MOREX_6H01G361500

Multi-process regulation > Programmed Cell Death (PCD) system > vacuole-mediated cell death > metacaspase-like regulator (MCP1) (7):
Horvu_MOREX_3H01G132500, Horvu_MOREX_1H01G455500, Horvu_MOREX_3H01G596700, Horvu_MOREX_4H01G548300, Horvu_MOREX_4H01G076200, Horvu_MOREX_1H01G349300, Horvu_MOREX_5H01G149100

Multi-process regulation > Programmed Cell Death (PCD) system > vacuole-mediated cell death > metacaspase-like regulator (MCP2) (4):
- Horvu_MOREX_1H01G429000
- Horvu_MOREX_1H01G429100
- Horvu_MOREX_3H01G475200
- Horvu_MOREX_5H01G242300

Multi-process regulation > Programmed Cell Death (PCD) system > vacuole-mediated cell death > cysteine protease (XCP) (3):
- Horvu_MOREX_6H01G430300
- Horvu_MOREX_5H01G244100
- Horvu_MOREX_1H01G027100
